A0A1D6EEF7
Organism: Zea mays

Receptors in cell-cell communication lists:
- B4FP96: listed by PlantPhoneDB; from orthologs